Organism: Quiscalus mexicanus. Proteins placed by automatic annotation (unreviewed entries).

Sub-pathway: N-formimidoyl-L-glutamate from L-histidine
Step 3 of 3: imidazolonepropionase (EC 3.5.2.7). Genes: Amdhd1 (QUIMEX_R13737, A0A7L2F6J9)
  4-imidazolone-5-propanoate + H2O = N-formimidoyl-L-glutamate [RHEA:23660]

Not placed at a step:
Other members. Genes: Ftcd (QUIMEX_R05395, A0A7L2FIJ3)

Pathway: L-histidine degradation into L-glutamate (amino-acid degradation) in Quiscalus mexicanus.
